Malonyl-CoA biosynthesis in Chryseobacterium phosphatilyticum

Class: Lipid metabolism. Proteins placed by automatic annotation (unreviewed entries).

Sub-pathway: malonyl-CoA from acetyl-CoA
Step 1 of 1: biotin carboxylase (EC 6.3.4.14). Genes: accC (C1631_007590, A0A316X7W2)
  N(6)-biotinyl-L-lysyl-[protein] + hydrogencarbonate + ATP = N(6)-carboxybiotinyl-L-lysyl-[protein] + ADP + phosphate + H(+) [RHEA:13501]
Step 1 of 1: acetyl-CoA carboxytransferase (EC 2.1.3.15). Genes: accD (C1631_018080, A0A316X8A4), accA (C1631_007545, A0A316X8I8)
  N(6)-carboxybiotinyl-L-lysyl-[protein] + acetyl-CoA = N(6)-biotinyl-L-lysyl-[protein] + malonyl-CoA [RHEA:54728]
